Organism: Streptomyces sporangiiformans. Proteins placed by automatic annotation (unreviewed entries).

Sub-pathway: L-ectoine from L-aspartate 4-semialdehyde
Step 1 of 3: diaminobutyrate--2-oxoglutarate transaminase (EC 2.6.1.76). Genes: ectB (FGD71_023265, A0A505DL29)
  L-2,4-diaminobutanoate + 2-oxoglutarate = L-aspartate 4-semialdehyde + L-glutamate [RHEA:11160]
Step 2 of 3: diaminobutyrate acetyltransferase (EC 2.3.1.178). Genes: ectA (FGD71_023260, A0A505DH62)
  L-2,4-diaminobutanoate + acetyl-CoA = (2S)-4-acetamido-2-aminobutanoate + CoA + H(+) [RHEA:16901]
Step 3 of 3: ectoine synthase (EC 4.2.1.108). Genes: ectC (FGD71_023270, A0A505DBD0)
  (2S)-4-acetamido-2-aminobutanoate = L-ectoine + H2O [RHEA:17281]

Pathway: ectoine biosynthesis (amine and polyamine biosynthesis) in Streptomyces sporangiiformans.
